# GONG_MIR2950

Organism: Gossypium raimondii
Source: PlantGSEA

Predicted targets of miR2950

Genes (13):
Gorai.001G037900, Gorai.004G063700, Gorai.004G117400, Gorai.006G035100, Gorai.006G203300, Gorai.006G268000, Gorai.007G048200, Gorai.007G177800, Gorai.008G231100, Gorai.008G268300, Gorai.009G039600, Gorai.011G001100, Gorai.013G221600
